Organism: Halonotius pteroides. Proteins placed by automatic annotation (unreviewed entries).

Sub-pathway: heme O from protoheme
Step 1 of 1: heme o synthase (EC 2.5.1.141). Genes: ctaB (DP106_09015, A0A3A6PZH2)
  heme b + (2E,6E)-farnesyl diphosphate + H2O = Fe(II)-heme o + diphosphate [RHEA:28070]

Pathway: heme O biosynthesis (porphyrin-containing compound metabolism) in Halonotius pteroides.
